# Various types of N-glycan biosynthesis - Cinclus cinclus (white-throated dipper)
KEGG pathway ccic00513
Organism: Cinclus cinclus (white-throated dipper) (Eukaryotes > Animals > Birds > Passeriformes)
Genes are placed on KEGG's reference pathway by orthology. The organism may not use every step.
Only part of this genome's gene assignments is listed here.
Class: Metabolism > Glycan biosynthesis and metabolism

Reactions:
(Glc)3 (GlcNAc)2 (Man)9 (PP-Dol)1 + Protein asparagine => Dolichyl diphosphate + (Glc)3 (GlcNAc)2 (Man)9 (Asn)1. Protein asparagine + G00008 <=> Dolichyl diphosphate + G00009 (R05976, EC 2.4.99.18). Catalysed by dolichyl-diphosphooligosaccharide---protein glycosyltransferase subunit 4: OST4 (134042352); dolichyl-diphosphooligosaccharide---protein glycosyltransferase: STT3B (134046215), STT3A (134053516); dolichyl-diphosphooligosaccharide---protein glycosyltransferase subunit 1 (ribophorin I): RPN1 (134048579); dolichyl-diphosphooligosaccharide---protein glycosyltransferase subunit 2 (ribophorin II): RPN2 (134051368); dolichyl-diphosphooligosaccharide---protein glycosyltransferase subunit DAD1/OST2: DAD1 (134053129); dolichyl-diphosphooligosaccharide---protein glycosyltransferase subunit DDOST/WBP1: DDOST (134052808); dolichyl-diphosphooligosaccharide---protein glycosyltransferase subunit MAGT1/TUSC3: TUSC3 (134044345), MAGT1 (134049976); oligosaccharyltransferase complex subunit OSTC: OSTC (134044531); dolichyl-diphosphooligosaccharide--protein glycosyltransferase subunit KCP2: KRTCAP2 (134055290).
(GlcNAc)2 (Man)9 (Asn)1 => (GlcNAc)2 (Man)8 (Asn)1. H2O + G00011 <=> D-Mannose + G10694 (R06722, EC 3.2.1.209). Catalysed by endoplasmic reticulum Man9GlcNAc2 1,2-alpha-mannosidase: MAN1B1 (134051656).
(GlcNAc)2 (Man)8 (Asn)1 => (GlcNAc)2 (Man)5 (Asn)1. G10694 + 3 H2O <=> G00012 + 3 D-Mannose (R12479, EC 3.2.1.113). Catalysed by mannosyl-oligosaccharide alpha-1,2-mannosidase: MAN1A1 (134041790), MAN1C1 (134053930), MAN1A2 (134058281).
(GlcNAc)2 (Man)5 (Asn)1 => (GlcNAc)3 (Man)5 (Asn)1. UDP-N-acetyl-D-glucosamine + G00012 <=> UDP + G00013 (R05983, EC 2.4.1.101). Catalysed by alpha-1,3-mannosyl-glycoprotein beta-1,2-N-acetylglucosaminyltransferase: MGAT1 (134055822).
(GlcNAc)3 (Man)5 (Asn)1 => (GlcNAc)3 (Man)3 (Asn)1. G00013 + 2 H2O <=> G00014 + 2 alpha-D-Mannose (R05984, EC 3.2.1.114). Catalysed by alpha-mannosidase II: MAN2A2 (134048988), MAN2A1 (134056206).
(GlcNAc)3 (Man)3 (Asn)1 => (GlcNAc)4 (Man)3 (Asn)1. UDP-N-acetyl-D-glucosamine + G00014 <=> UDP + G00015 (R05985, EC 2.4.1.143). Catalysed by alpha-1,6-mannosyl-glycoprotein beta-1,2-N-acetylglucosaminyltransferase: MGAT2 (134045337).
(GlcNAc)4 (Man)3 (Asn)1 => Core fucose. GDP-L-fucose + G00015 <=> GDP + Core fucose (R05988, EC 2.4.1.68). Catalysed by glycoprotein 6-alpha-L-fucosyltransferase: FUT8 (134045104).
Core fucose => (Gal)2 (GlcNAc)4 (LFuc)1 (Man)3 (Asn)1. 2 UDP-D-galactose + Core fucose <=> 2 UDP + G00017 (R05989, EC 2.4.1.38). Catalysed by beta-1,4-galactosyltransferase 1: B4GALT1 (134056354); beta-1,4-galactosyltransferase 2: B4GALT2 (134046839); beta-1,4-galactosyltransferase 3: B4GALT3 (134055175), 134056162.
(GlcNAc)3 (Man)3 (Asn)1 => (GlcNAc)3 (LFuc)1 (Man)3 (Asn)1. GDP-L-fucose + G00014 <=> GDP + G10770 (R09319, EC 2.4.1.68). Catalysed by glycoprotein 6-alpha-L-fucosyltransferase: FUT8.
(Gal)1 (GlcNAc)3 (LFuc)1 (Man)3 (Asn)1 => (Gal)1 (GlcNAc)2 (LFuc)1 (Man)3 (Asn)1. G13057 + H2O <=> N-Acetyl-D-glucosamine + G13058 (R09323, EC 3.2.1.52). Catalysed by hexosaminidase: 134050580, HEXD (134052186).
UDP-N-acetyl-D-glucosamine + N-Acetyl-D-glucosaminyldiphosphodolichol <=> UDP + N,N'-Chitobiosyldiphosphodolichol (R05970, EC 2.4.1.141). Catalysed by beta-1,4-N-acetylglucosaminyltransferase: 134050011, 134050012; beta-1,4-N-acetylglucosaminyltransferase: ALG14 (134046810).
GDP-D-mannose + N,N'-Chitobiosyldiphosphodolichol <=> GDP + G00003 (R05972, EC 2.4.1.142). Catalysed by beta-1,4-mannosyltransferase: ALG1 (134050410).
GDP-D-mannose + G00003 <=> GDP + G00004 (R05973, EC 2.4.1.132). Catalysed by alpha-1,3/alpha-1,6-mannosyltransferase: ALG2 (134048641).
UDP-N-acetyl-D-glucosamine + G00015 <=> UDP + G00020 (R05987, EC 2.4.1.145). Catalysed by alpha-1,3-mannosylglycoprotein beta-1,4-N-acetylglucosaminyltransferase A/B: MGAT4A (134041313), MGAT4D (134044083), MGAT4B (134049540).
G00005 + GDP-D-mannose <=> G10526 + GDP (R06127, EC 2.4.1.131). Catalysed by alpha-1,2-mannosyltransferase: ALG11 (134041231).
G10526 + GDP-D-mannose <=> G00006 + GDP (R06128, EC 2.4.1.131). Catalysed by alpha-1,2-mannosyltransferase: ALG11.
GDP-D-mannose + G00004 <=> GDP + G00005 (R06238, EC 2.4.1.257). Catalysed by alpha-1,3/alpha-1,6-mannosyltransferase: ALG2.
Dolichyl phosphate D-mannose + G00006 <=> Dolichyl phosphate + G10595 (R06258, EC 2.4.1.258). Catalysed by alpha-1,3-mannosyltransferase: ALG3 (134047849).
Dolichyl phosphate D-mannose + G10596 <=> Dolichyl phosphate + G10597 (R06260, EC 2.4.1.260). Catalysed by alpha-1,6-mannosyltransferase: ALG12 (134043878).
Dolichyl phosphate D-mannose + G10597 <=> Dolichyl phosphate + G00007 (R06261, EC 2.4.1.261). Catalysed by alpha-1,2-mannosyltransferase: ALG9 (134053613).

Interactions and regulation (reference wiring, genes placed by orthology):
MAN1B1 is linked to MAN1A1/MAN1C1/MAN1A2 (relation type not given).
MAN1A1/MAN1C1/MAN1A2 is linked to MGAT1 (relation type not given).
MGAT1 is linked to MAN2A2/MAN2A1 (relation type not given).
MAN2A2/MAN2A1 is linked to MGAT2 (relation type not given).

Other genes on the map:
ST3GAL3 (134046833): (RefSeq) CMP-N-acetylneuraminate-beta-1,4-galactoside alpha-2,3-sialyltransferase isoform X1 [K00781; EC 2.4.3.6]
B4GALNT3 (134043760): (RefSeq) beta-1,4-N-acetylgalactosaminyltransferase 3 [K09656; EC 2.4.1.244]
B4GALNT4 (134045297): (RefSeq) N-acetyl-beta-glucosaminyl-glycoprotein 4-beta-N-acetylgalactosaminyltransferase 1 [K09657; EC 2.4.1.244]
CHST8 (134048267): carbohydrate 4-sulfotransferase 8 [K09672; EC 2.8.2.-]
CHST9 (134049117): carbohydrate 4-sulfotransferase 9 [K09673; EC 2.8.2.-]
HEXA (134049043): (RefSeq) beta-hexosaminidase subunit alpha [K12373; EC 3.2.1.52]
HEXB (134056253): (RefSeq) beta-hexosaminidase subunit beta [K12373; EC 3.2.1.52]
MGAT4C (134043139): (RefSeq) alpha-1,3-mannosyl-glycoprotein 4-beta-N-acetylglucosaminyltransferase C [K13748; EC 2.4.1.201, 2.4.1.145]
134054196: alpha-1,6-mannosyl-glycoprotein 4-beta-N-acetylglucosaminyltransferase-like isoform X1 [K13748; EC 2.4.1.201, 2.4.1.145]

Modules complete in this genome:
N-glycosylation by oligosaccharyltransferase (M00072)
